Organism: Otus sunia. Proteins placed by automatic annotation (unreviewed entries).

Member: glycine hydroxymethyltransferase (EC 2.1.2.1). Genes: ENSOSUG00000003597.1 (A0A8C8ADV8), ENSOSUG00000006761.1 (A0A8C8AQ80)
  (6R)-5,10-methylene-5,6,7,8-tetrahydrofolate + glycine + H2O = (6S)-5,6,7,8-tetrahydrofolate + L-serine [RHEA:15481]
Member: methylenetetrahydrofolate reductase (NADPH) (EC 1.5.1.53); methylenetetrahydrofolate reductase [NAD(P)H] (EC 1.5.1.20). Genes: ENSOSUG00000011105.1 (A0A8C8B918)
  (6S)-5-methyl-5,6,7,8-tetrahydrofolate + NADP(+) = (6R)-5,10-methylene-5,6,7,8-tetrahydrofolate + NADPH + H(+) [RHEA:19817]
Member: methenyltetrahydrofolate cyclohydrolase (EC 3.5.4.9); formate--tetrahydrofolate ligase (EC 6.3.4.3). Genes: ENSOSUG00000007188.1 (A0A8C8E8X8)
  (6R)-5,10-methenyltetrahydrofolate + H2O = (6R)-10-formyltetrahydrofolate + H(+) [RHEA:23700]
  (6S)-5,6,7,8-tetrahydrofolate + formate + ATP = (6R)-10-formyltetrahydrofolate + ADP + phosphate [RHEA:20221]
Other members. Genes: ENSOSUG00000009001.1 (A0A8C8BDQ2)

Pathway: tetrahydrofolate interconversion (one-carbon metabolism) in Otus sunia.
